Organism: Constantimarinum furrinae. Proteins placed by automatic annotation (unreviewed entries).

Sub-pathway: UDP-alpha-D-glucuronate from UDP-alpha-D-glucose
Step 1 of 1: UDP-glucose 6-dehydrogenase (EC 1.1.1.22). Genes: ALE3EI_0899 (A0A7G8PT08)
  UDP-alpha-D-glucose + 2 NAD(+) + H2O = UDP-alpha-D-glucuronate + 2 NADH + 3 H(+) [RHEA:23596]

Pathway: UDP-alpha-D-glucuronate biosynthesis (nucleotide-sugar biosynthesis) in Constantimarinum furrinae.
